Lipid metabolism > lipid degradation > triacylglycerol lipase activities > diacyl-/triacylglycerol lipase activities > lipase (LIP)
Tripterygium wilfordii, MapMan bin assignment (PLAZA 5.0)

Identifier: 5.7.1.2.2
Parent bin: Lipid metabolism > lipid degradation > triacylglycerol lipase activities > diacyl-/triacylglycerol lipase activities

Genes assigned to this bin (5):
TWI18G1404 TWI36G0853 TWI79G1031 TWI36G0932 TWI12G0586
